Organism: Homo sapiens

Components:
LIFR (Leukemia inhibitory factor receptor, UniProt P42702)
OSMR (Oncostatin-M-specific receptor subunit beta, UniProt Q99650)
KCNJ15 (ATP-sensitive inward rectifier potassium channel 15, UniProt Q99712)
TMEM204 (Transmembrane protein 204, UniProt Q9BSN7)

hu.MAP: huMAP3_09749.1
Evidence: machine learning method evidence used in automatic assertion (ECO:0008004)

Complex: Predicted complex KCNJ15-LIFR-OSMR-TMEM204
Complex Portal accession: CPX-19629